Insect hormone biosynthesis in Drosophila pseudoobscura pseudoobscura
Subsystem of Path2Models BMID000000141354, a genome-scale metabolic model of Drosophila pseudoobscura pseudoobscura. It holds 16 reactions and 12 genes.
The model assigns no subsystems; reactions are grouped by the KEGG pathway of their KEGG reaction, so a group may be only a fragment of its pathway. Arrows are two-way because the pipeline did not curate directions.

reaction | equation | compartment | EC | gene rule | PMID
R08151 | S-adenosyl-L-homocysteine + juvenile hormone III <-> S-adenosyl-L-methionine + juvenile hormone III acid | intracellular | 2.1.1.- | Dpse_GA14462 | -
R08152 | H2O + juvenile hormone III acid <-> (10S)-Juvenile hormone III acid diol | intracellular | - | Dpse_GA13492 or Dpse_GA13493 or Dpse_GA13496 | -
R08150 | H2O + (10S)-Juvenile hormone III diol <-> H(+) + methanol + (10S)-Juvenile hormone III acid diol | intracellular | 3.1.1.59 | Dpse_GA25124 | -
juvenile hormone III acylhydrolase | H2O + juvenile hormone III <-> H(+) + methanol + juvenile hormone III acid | intracellular | 3.1.1.59 | Dpse_GA25124 | -
R08153 | H2O + juvenile hormone III <-> (10S)-Juvenile hormone III diol | intracellular | - | Dpse_GA13492 or Dpse_GA13493 or Dpse_GA13496 | -
R08133 | 2,22,25-trideoxyecdysone <-> 3beta,5beta-Ketotriol | intracellular | - | Dpse_GA19697 | -
R08134 | 2-deoxyecdysone <-> 3beta,5beta-Ketotriol | intracellular | - | Dpse_GA11350 | -
R08139 | 3-dehydroecdysone <-> 3-Dehydro-2-deoxyecdysone | intracellular | - | Dpse_GA13207 | -
R08138 | 3-Dehydro-2-deoxyecdysone <-> 2,22-Dideoxy-3-dehydroecdysone | intracellular | - | Dpse_GA11350 | -
R08136 | 2,22-Dideoxy-3-dehydroecdysone <-> 14alpha-Hydroxy-5beta-cholest-7-ene-3,6-dione | intracellular | - | Dpse_GA19697 | -
R08132 | cholesta-5,7-dien-3beta-ol <-> 14alpha-Hydroxy-5beta-cholest-7-ene-3,6-dione | intracellular | - | Dpse_GA10424 | -
ecdysone:oxygen 3-oxidoreductase | hydrogen peroxide + 3-dehydroecdysone <-> ecdysone + dioxygen | intracellular | 1.1.3.16 | Dpse_GA21839 | -
R08135 | ecdysone <-> 2-deoxyecdysone | intracellular | - | Dpse_GA13207 | -
Ecdysone, hydrogen-donor:oxygen oxidoreductase (20-hydroxylating) | H2O + 20-hydroxyecdysone + an oxidized electron acceptor <-> ecdysone + AH2 + dioxygen | intracellular | 1.14.99.22 | Dpse_GA12315 | -
R08143 | 20-hydroxyecdysone <-> 20,26-dihydroxyecdysone | intracellular | 1.14.-.- | Dpse_GA19881 | -
R08147 | (2-trans-6-trans)-farnesoate <-> (2E,6E)-farnesyl methyl ester | intracellular | - | Dpse_GA14462 | -

Genes: Dpse_GA13492, Dpse_GA13493, Dpse_GA13496, Dpse_GA14462, Dpse_GA25124, Dpse_GA19697, Dpse_GA11350, Dpse_GA13207, Dpse_GA21839, Dpse_GA12315, Dpse_GA19881, Dpse_GA10424